Transport, extracellular in Idiomarina salinarum ISL 52
Subsystem of EMBL GEMs Idiomarina salinarum ISL 52, a genome-scale metabolic model of Idiomarina salinarum ISL 52. It holds 31 reactions and 17 genes.
The model file names no subsystems; reactions are grouped by the subsystem or pathway that their identifiers have in BiGG, VMH, KEGG or MetaCyc, so a group may be only a fragment of its pathway.

1. Acetaldehyde reversible transport
   Acetaldehyde [extracellular space] <=> Acetaldehyde [cytosol]
   Genes: none (spontaneous)

2. L alanine reversible transport via proton symport
   L-Alanine [extracellular space] + H+ [extracellular space] <=> L-Alanine [cytosol] + H+ [cytosol]
   Genes: WP_034774386.1

3. Alanine-Sodium symporter
   L-Alanine [extracellular space] + Sodium [extracellular space] => L-Alanine [cytosol] + Sodium [cytosol]
   Genes: WP_034774386.1

4. L arganine reversible transport via proton symport
   L-Arginine [extracellular space] + H+ [extracellular space] => L-Arginine [cytosol] + H+ [cytosol]
   Genes: WP_034775902.1

5. ARGtiDF
   L-Arginine [extracellular space] <=> L-Arginine [cytosol]
   Genes: WP_034775902.1

6. Aspartate transport via proton symport (2 H)
   L-Aspartate [extracellular space] + 2 H+ [extracellular space] => L-Aspartate [cytosol] + 2 H+ [cytosol]
   Genes: WP_034773837.1

7. Benzoate transport (diffusion)
   Benzoate [extracellular space] <=> Benzoate [cytosol]
   Genes: none (spontaneous)

8. Choline transport via proton symport
   Choline [extracellular space] + H+ [extracellular space] <=> Choline [cytosol] + H+ [cytosol]
   Genes: WP_034776715.1

9. CO2 transporter via diffusion
   CO2 [extracellular space] <=> CO2 [cytosol]
   Genes: none (spontaneous)

10. Deoxyadenosine transport in via proton symport
   Deoxyadenosine [extracellular space] + H+ [extracellular space] => Deoxyadenosine [cytosol] + H+ [cytosol]
   Genes: WP_034774811.1

11. Deoxycytidine transport in via proton symport
   Deoxycytidine [extracellular space] + H+ [extracellular space] => Deoxycytidine [cytosol] + H+ [cytosol]
   Genes: WP_034774811.1

12. Deoxyuridine transport in via proton symport
   Deoxyuridine [extracellular space] + H+ [extracellular space] => Deoxyuridine [cytosol] + H+ [cytosol]
   Genes: WP_034774811.1

13. Ethanolamine transport via diffusion  extracellular
   Ethanolamine [extracellular space] <=> Ethanolamine [cytosol]

14. Formate transport via diffusion
   Formate [extracellular space] <=> Formate [cytosol]

15. Fumarate transport via proton symport (2 H)
   Fumarate [extracellular space] + 2 H+ [extracellular space] => Fumarate [cytosol] + 2 H+ [cytosol]
   Genes: WP_034773837.1

16. Glycine reversible transport via proton symport
   Glycine [extracellular space] + H+ [extracellular space] <=> Glycine [cytosol] + H+ [cytosol]
   Genes: WP_034774386.1

17. H2O transport via diffusion
   H2O [extracellular space] <=> H2O [cytosol]
   Genes: none (spontaneous)

18. H2St
   Hydrogen sulfide [extracellular space] <=> Hydrogen sulfide [cytosol]
   Genes: none (spontaneous)

19. Potassium reversible transport  via proton symport
   H+ [extracellular space] + Potassium [extracellular space] => H+ [cytosol] + Potassium [cytosol]
   Genes: WP_034775424.1 or WP_034777178.1

20. LYStiDF
   L-Lysine [extracellular space] <=> L-Lysine [cytosol]
   Genes: WP_034775902.1

21. Malate transport via proton symport (2 H)
   2 H+ [extracellular space] + L-Malate [extracellular space] => 2 H+ [cytosol] + L-Malate [cytosol]
   Genes: WP_034773837.1

22. Sodium proton antiporter  HNA is 11
   Sodium [cytosol] + H+ [extracellular space] => H+ [cytosol] + Sodium [extracellular space]
   Genes: WP_034775876.1 or WP_034777050.1 or WP_034777054.1 or WP_034777058.1 or WP_034777069.1 or WP_084694118.1

23. Ammonia reversible transport
   Ammonium [extracellular space] <=> Ammonium [cytosol]
   Genes: none (spontaneous)

24. O2 transport  diffusion
   O2 [extracellular space] <=> O2 [cytosol]
   Genes: none (spontaneous)

25. Ornithine transport via diffusion
   Ornithine [extracellular space] <=> Ornithine [cytosol]
   Genes: WP_034775902.1

26. Phosphate reversible transport via symport
   H+ [extracellular space] + Phosphate [extracellular space] <=> H+ [cytosol] + Phosphate [cytosol]
   Genes: WP_034774659.1 or WP_034776330.1

27. L proline reversible transport via proton symport
   H+ [extracellular space] + L-Proline [extracellular space] <=> H+ [cytosol] + L-Proline [cytosol]
   Genes: WP_034774194.1

28. Na+/Proline-L symporter
   Sodium [extracellular space] + L-Proline [extracellular space] => Sodium [cytosol] + L-Proline [cytosol]
   Genes: WP_034774194.1

29. SO4t4 2
   2 Sodium [extracellular space] + Sulfate [extracellular space] => 2 Sodium [cytosol] + Sulfate [cytosol]
   Genes: WP_034775586.1

30. Succinate transport via proton symport (2 H)
   2 H+ [extracellular space] + Succinate [extracellular space] => 2 H+ [cytosol] + Succinate [cytosol]
   Genes: WP_034773837.1

31. Uridine transport in via proton symport
   H+ [extracellular space] + Uridine [extracellular space] => H+ [cytosol] + Uridine [cytosol]
   Genes: WP_034774811.1

Genes: WP_034774386.1, WP_034775902.1, WP_034773837.1, WP_034776715.1, WP_034774811.1, WP_034775424.1, WP_034777178.1, WP_034775876.1, WP_034777050.1, WP_034777054.1, WP_034777058.1, WP_034777069.1, WP_084694118.1, WP_034774659.1, WP_034776330.1, WP_034774194.1, WP_034775586.1